L-glutamate biosynthesis via GLT pathway in Rasamsonia emersonii CBS 393.64

Class: Amino-acid biosynthesis. Proteins placed by automatic annotation (unreviewed entries).

Sub-pathway: L-glutamate from 2-oxoglutarate and L-glutamine (NAD(+) route)
Step 1 of 1: glutamate synthase (NADH) (EC 1.4.1.14). Genes: T310_9591 (A0A0F4YFR2)
  2 L-glutamate + NAD(+) = L-glutamine + 2-oxoglutarate + NADH + H(+) [RHEA:13753]
